EMBL GEMs Flavobacterium ummariense DS 12: Folate Metabolism
Organism: Flavobacterium ummariense DS 12
12 reactions and 8 genes.
The model file names no subsystems; reactions are grouped by the subsystem or pathway that their identifiers have in BiGG, VMH, KEGG or MetaCyc, so a group may be only a fragment of its pathway.

reaction | equation | compartment | EC | gene rule | PMID
AKP1: Alkaline phosphatase  Dihydroneopterin | 2-Amino-4-hydroxy-6-(erythro-1,2,3-trihydroxypropyl)dihydropteridine triphosphate + 3 H2O => Dihydroneopterin + 2 H+ + 3 Phosphate | cytosol | 3.1.3.1 | WP_091519618.1 | -
DHFOR2: Dihydrofolate reductase | 7,8-Dihydrofolate + NADP+ <=> NADPH + Folate | cytosol | - | WP_091521803.1 | -
FTHFLi: Formate-tetrahydrofolate ligase | ATP + Formate + 5,6,7,8-Tetrahydrofolate => 10-Formyltetrahydrofolate + ADP + Phosphate | cytosol | 6.3.4.3 | WP_091526353.1 | -
MTHFC: Methenyltetrahydrofolate cyclohydrolase | H2O + 5,10-Methenyltetrahydrofolate <=> 10-Formyltetrahydrofolate + H+ | cytosol | 3.5.4.9 | WP_091526353.1 | -
GCALDD: Glycolaldehyde dehydrogenase | Glycolaldehyde + H2O + NAD+ => Glycolate + 2 H+ + NADH | cytosol | 1.2.1.21 | WP_091522349.1 | -
HPPK: 2-amino-4-hydroxy-6-hydroxymethyldihydropteridine diphosphokinase | ATP + 2 Amino 4 hydroxy 6 hydroxymethyl 7 8 dihydropteridine => AMP + H+ + 2 Amino 4 hydroxy 6 hydroxymethyl 7 8 dihydropteridine diphosphate | cytosol | - | - | -
FOLD3: Dihydropteroate synthase | 4-Aminobenzoate + 2 Amino 4 hydroxy 6 hydroxymethyl 7 8 dihydropteridine diphosphate => Dihydropteroate + Diphosphate | cytosol | 2.5.1.15 | WP_091521586.1 | -
MTHFD: Methylenetetrahydrofolate dehydrogenase (NADP) | 5,10-Methylenetetrahydrofolate + NADP+ <=> 5,10-Methenyltetrahydrofolate + NADPH | cytosol | 1.5.1.5 | WP_091526353.1 | -
THFAT: Tetrahydrofolate aminomethyltransferase | H2O + 5,10-Methenyltetrahydrofolate => 5-Formyltetrahydrofolate + H+ | cytosol | 2.1.2.10 | WP_091519209.1 | -
FOMETRi: Aminomethyltransferase | 5-Formyltetrahydrofolate + H+ => H2O + 5,10-Methenyltetrahydrofolate | cytosol | 2.1.2.10 | WP_091518554.1 | -
FTHFCL: 5 formethyltetrahydrofolate cyclo ligase | 5-Formyltetrahydrofolate + ATP => ADP + 5,10-Methenyltetrahydrofolate + Phosphate | cytosol | 6.3.3.2 | WP_091518554.1 | -
MTHFR3: 5 10 methylenetetrahydrofolatereductase  NADPH | 2 H+ + 5,10-Methylenetetrahydrofolate + NADPH => 5-Methyltetrahydrofolate + NADP+ | cytosol | 1.5.1.20 | WP_091520231.1 | -

Genes: WP_091519618.1, WP_091521803.1, WP_091521586.1, WP_091518554.1, WP_091526353.1, WP_091522349.1, WP_091520231.1, WP_091519209.1